Purine metabolism - Marinicella algicola
KEGG pathway mzw00230
Organism: Marinicella algicola (Prokaryotes > Bacteria > other Gammaproteobacteria > Marinicella)
Genes are placed on KEGG's reference pathway by orthology. The organism may not use every step.
Only part of this genome's gene assignments is listed here.
Class: Metabolism > Nucleotide metabolism

Reactions:
* 2-(Formamido)-N1-(5'-phosphoribosyl)acetamidine => Aminoimidazole ribotide. ATP + 2-(Formamido)-N1-(5'-phosphoribosyl)acetamidine <=> ADP + Orthophosphate + Aminoimidazole ribotide (R04208, EC 6.3.3.1). Catalysed by phosphoribosylformylglycinamidine cyclo-ligase: purM (PN837_018225).
* ADP <=> ATP. ATP + NDP <=> ADP + Nucleoside triphosphate (R00331, EC 2.7.4.6). Catalysed by nucleoside-diphosphate kinase: ndk (PN837_017240).
* GDP <=> GTP. ATP + GDP <=> ADP + GTP (R00330, EC 2.7.4.6). Catalysed by nucleoside-diphosphate kinase: ndk.
* dADP <=> dATP. ATP + dADP <=> ADP + dATP (R01137, EC 2.7.4.6). Catalysed by nucleoside-diphosphate kinase: ndk.
* ATP => AMP. ATP + H2O <=> AMP + Diphosphate (R00087, EC 3.6.1.9). Catalysed by nucleoside triphosphate diphosphatase: mazG (PN837_015610).
* dGDP <=> dGTP. ATP + dGDP <=> ADP + dGTP (R01857, EC 2.7.4.6). Catalysed by nucleoside-diphosphate kinase: ndk.
* dZDP => dZTP. dZDP + ATP <=> dZTP + ADP (R12853, EC 2.7.4.6). Catalysed by nucleoside-diphosphate kinase: ndk.
* GTP => GMP. GTP + H2O <=> GMP + Diphosphate (R00426, EC 3.6.1.9). Catalysed by nucleoside triphosphate diphosphatase: mazG.
* IDP <=> ITP. ATP + IDP <=> ADP + ITP (R00722, EC 2.7.4.6). Catalysed by nucleoside-diphosphate kinase: ndk.
* ITP => IMP. ITP + H2O <=> IMP + Diphosphate (R00720, EC 3.6.1.66, 3.6.1.8). Catalysed by nucleoside triphosphate diphosphatase: mazG.
* dIDP <=> dITP. ATP + dIDP <=> ADP + dITP (R03530, EC 2.7.4.6). Catalysed by nucleoside-diphosphate kinase: ndk.
